A KEGG organism pathway
Organism: Acinetobacter soli (Prokaryotes > Bacteria > other Gammaproteobacteria > Acinetobacter)
Genes are placed on KEGG's reference pathway by orthology. The organism may not use every step.

[Reaction sequence 1]
1. UDP => dUDP. dUDP + Thioredoxin disulfide + H2O <=> Thioredoxin + UDP (R02018, EC 1.17.4.1). Catalysed by ribonucleoside-diphosphate reductase alpha chain: BEN76_09950; ribonucleoside-diphosphate reductase beta chain: BEN76_09955.
2. dUDP <=> dUTP. ATP + dUDP <=> ADP + dUTP (R02331, EC 2.7.4.6). Catalysed by nucleoside-diphosphate kinase: BEN76_15710.
3. dUTP => dUMP. dUTP + H2O <=> dUMP + Diphosphate (R02100, EC 3.6.1.23). Catalysed by dUTP diphosphatase: BEN76_09115.
4. dUMP => dTMP. dUMP + 5,10-Methylenetetrahydrofolate <=> Dihydrofolate + dTMP (R02101, EC 2.1.1.45). Catalysed by thymidylate synthase: BEN76_15515.
5. dTMP => dTDP. ATP + dTMP <=> ADP + dTDP (R02094, EC 2.7.4.9). Catalysed by dTMP kinase: BEN76_01580.
6. dTDP <=> dTTP. ATP + dTDP <=> ADP + dTTP (R02093, EC 2.7.4.6). Catalysed by nucleoside-diphosphate kinase: BEN76_15710.

[Reaction sequence 2]
1. UMP <=> UDP. ATP + UMP <=> ADP + UDP (R00158, EC 2.7.4.22). Catalysed by uridylate kinase: BEN76_07085.
2. UDP <=> UTP. ATP + UDP <=> ADP + UTP (R00156, EC 2.7.4.6). Catalysed by nucleoside-diphosphate kinase: BEN76_15710.
3. UTP => CTP. ATP + UTP + Ammonia <=> ADP + Orthophosphate + CTP (R00571, EC 6.3.4.2). Catalysed by CTP synthase: BEN76_05920. Alternatively: ATP + UTP + L-Glutamine + H2O <=> ADP + Orthophosphate + CTP + L-Glutamate (R00573, EC 6.3.4.2). Catalysed by CTP synthase: BEN76_05920.
4. CTP <=> CDP. ATP + CDP <=> ADP + CTP (R00570, EC 2.7.4.6). Catalysed by nucleoside-diphosphate kinase: BEN76_15710.

[Reaction sequence 3]
1. ADP => dADP. dADP + Thioredoxin disulfide + H2O <=> Thioredoxin + ADP (R02017, EC 1.17.4.1). Catalysed by ribonucleoside-diphosphate reductase alpha chain: BEN76_09950; ribonucleoside-diphosphate reductase beta chain: BEN76_09955.
2. dADP => dATP. ATP + dADP <=> ADP + dATP (R01137, EC 2.7.4.6). Catalysed by nucleoside-diphosphate kinase: BEN76_15710.
3. New starting compound: GDP => dGDP. dGDP + Thioredoxin disulfide + H2O <=> GDP + Thioredoxin (R02019, EC 1.17.4.1). Catalysed by ribonucleoside-diphosphate reductase alpha chain: BEN76_09950; ribonucleoside-diphosphate reductase beta chain: BEN76_09955.
4. dGDP => dGTP. ATP + dGDP <=> ADP + dGTP (R01857, EC 2.7.4.6). Catalysed by nucleoside-diphosphate kinase: BEN76_15710.
5. New starting compound: CDP => dCDP. dCDP + Thioredoxin disulfide + H2O <=> Thioredoxin + CDP (R02024, EC 1.17.4.1). Catalysed by ribonucleoside-diphosphate reductase alpha chain: BEN76_09950; ribonucleoside-diphosphate reductase beta chain: BEN76_09955.
6. dCDP <=> dCTP. ATP + dCDP <=> ADP + dCTP (R02326, EC 2.7.4.6). Catalysed by nucleoside-diphosphate kinase: BEN76_15710.
7. New starting compound: UDP => dUDP. Reaction R02018 (BEN76_09950, BEN76_09955), as in step 1 of reaction sequence 1.
8. dUDP <=> dUTP. Reaction R02331 (BEN76_15710), as in step 2 of reaction sequence 1.

[Reaction sequence 4]
1. L-Glutamine => Carbamoyl phosphate. 2 ATP + L-Glutamine + HCO3- + H2O <=> 2 ADP + Orthophosphate + L-Glutamate + Carbamoyl phosphate (R00575, EC 6.3.5.5). Catalysed by carbamoyl-phosphate synthase large subunit: BEN76_00725; carbamoyl-phosphate synthase small subunit: BEN76_00730.
2. Carbamoyl phosphate => N-Carbamoyl-L-aspartate. Carbamoyl phosphate + L-Aspartate <=> Orthophosphate + N-Carbamoyl-L-aspartate (R01397, EC 2.1.3.2). Catalysed by aspartate carbamoyltransferase catalytic subunit: BEN76_07430.
3. N-Carbamoyl-L-aspartate <=> (S)-Dihydroorotate. (S)-Dihydroorotate + H2O <=> N-Carbamoyl-L-aspartate (R01993, EC 3.5.2.3). Catalysed by dihydroorotase: BEN76_06860, BEN76_08030, BEN76_07425.
4. (S)-Dihydroorotate <=> Orotate. (S)-Dihydroorotate + Quinone <=> Orotate + Hydroquinone (R01868, EC 1.3.5.2). Catalysed by dihydroorotate dehydrogenase: BEN76_07335.
5. Orotate + 5-Phospho-alpha-D-ribose 1-diphosphate <=> Orotidine 5'-phosphate. Orotidine 5'-phosphate + Diphosphate <=> Orotate + 5-Phospho-alpha-D-ribose 1-diphosphate (R01870, EC 2.4.2.10). Catalysed by orotate phosphoribosyltransferase: BEN76_12395.
6. Orotidine 5'-phosphate => UMP. Orotidine 5'-phosphate <=> UMP + CO2 (R00965, EC 4.1.1.23). Catalysed by orotidine-5'-phosphate decarboxylase: BEN76_02875.

[Reaction sequence 5 (genes listed for only part of it)]
1. Uracil => (Z)-3-Ureidoacrylate peracid. Uracil + Reduced FMN + Oxygen <=> (Z)-3-Ureidoacrylate peracid + FMN (R09936, EC 1.14.99.46). Catalysed by pyrimidine oxygenase: BEN76_13385; flavin reductase: BEN76_12380, BEN76_13400.
2. (Z)-3-Ureidoacrylate peracid => (Z)-3-Peroxyaminoacrylate. (Z)-3-Ureidoacrylate peracid + H2O <=> (Z)-3-Peroxyaminoacrylate + Carbamate (R09947, EC 3.5.1.110). Catalysed by ureidoacrylate peracid hydrolase: BEN76_13390.
3. (Z)-3-Peroxyaminoacrylate <=> Aminoacrylate (R09982). Catalysed by aminoacrylate peracid reductase: BEN76_13395.
4. Aminoacrylate => 3-Oxopropanoate. Aminoacrylate + H2O <=> 3-Oxopropanoate + Ammonia (R09983, EC 3.5.1.-). Catalysed by aminoacrylate hydrolase: BEN76_13375.
5. 3-Oxopropanoate => 3-Hydroxypropanoate. Reaction R09289. No gene is listed for this step.

[Further reactions]
- Uracil => UMP. UMP + Diphosphate <=> Uracil + 5-Phospho-alpha-D-ribose 1-diphosphate (R00966, EC 2.4.2.9). Catalysed by uracil phosphoribosyltransferase: BEN76_09860.
- UMP => Uridine. UMP + H2O <=> Uridine + Orthophosphate (R00963, EC 3.1.3.5). Catalysed by 5'/3'-nucleotidase: BEN76_07625; 5'-nucleotidase / UDP-sugar diphosphatase: BEN76_13090.
- Uridine <=> Uracil. Uridine + Orthophosphate <=> Uracil + alpha-D-Ribose 1-phosphate (R01876, EC 2.4.2.2). Catalysed by purine/pyrimidine-nucleoside phosphorylase: BEN76_14855.
- dUMP => dUDP. ATP + dUMP <=> ADP + dUDP (R02098, EC 2.7.4.9). Catalysed by dTMP kinase: BEN76_01580.
- dUMP => Deoxyuridine. dUMP + H2O <=> Deoxyuridine + Orthophosphate (R02102, EC 3.1.3.5). Catalysed by 5'/3'-nucleotidase: BEN76_07625; 5'-nucleotidase / UDP-sugar diphosphatase: BEN76_13090.
- dTMP => Thymidine. dTMP + H2O <=> Thymidine + Orthophosphate (R01569, EC 3.1.3.5). Catalysed by 5'/3'-nucleotidase: BEN76_07625; 5'-nucleotidase / UDP-sugar diphosphatase: BEN76_13090.
- Thymidine <=> Thymine + 2-Deoxy-D-ribose 1-phosphate. Thymidine + Orthophosphate <=> Thymine + 2-Deoxy-D-ribose 1-phosphate (R01570, EC 2.4.2.2). Catalysed by purine/pyrimidine-nucleoside phosphorylase: BEN76_14855.
- dTTP => dTMP. dTTP + H2O <=> dTMP + Diphosphate (R11323, EC 3.6.1.9, 3.6.1.-). Catalysed by nucleoside triphosphate diphosphatase: BEN76_10475; nucleoside triphosphate pyrophosphatase: BEN76_09425.
- Ureidoacrylate => Aminoacrylate + Carbamate. Ureidoacrylate + H2O <=> Aminoacrylate + Carbamate (R09980, EC 3.5.1.110). Catalysed by ureidoacrylate peracid hydrolase: BEN76_13390.
- UTP => UMP. UTP + H2O <=> UMP + Diphosphate (R00662, EC 3.6.1.9, 3.6.1.-). Catalysed by nucleoside triphosphate diphosphatase: BEN76_10475; nucleoside triphosphate pyrophosphatase: BEN76_09425.
- CTP => CMP. CTP + H2O <=> CMP + Diphosphate (R00515, EC 3.6.1.9, 3.6.1.-). Catalysed by nucleoside triphosphate diphosphatase: BEN76_10475; nucleoside triphosphate pyrophosphatase: BEN76_09425.
- Cytosine <=> Cytidine. Cytidine + Orthophosphate <=> Cytosine + alpha-D-Ribose 1-phosphate (R02296, EC 2.4.2.2). Catalysed by purine/pyrimidine-nucleoside phosphorylase: BEN76_14855.
- CMP => Cytidine. CMP + H2O <=> Cytidine + Orthophosphate (R00511, EC 3.1.3.5). Catalysed by 5'/3'-nucleotidase: BEN76_07625; 5'-nucleotidase / UDP-sugar diphosphatase: BEN76_13090.
- CMP <=> CDP. ATP + CMP <=> ADP + CDP (R00512, EC 2.7.4.25). Catalysed by CMP/dCMP kinase: BEN76_02840.
- dCMP => Deoxycytidine. dCMP + H2O <=> Deoxycytidine + Orthophosphate (R01664, EC 3.1.3.5). Catalysed by 5'/3'-nucleotidase: BEN76_07625; 5'-nucleotidase / UDP-sugar diphosphatase: BEN76_13090.
- dCMP <=> dCDP. ATP + dCMP <=> ADP + dCDP (R01665, EC 2.7.4.25). Catalysed by CMP/dCMP kinase: BEN76_02840.
- 2'-Deoxy-5-hydroxymethylcytidine-5'-diphosphate => 2'-Deoxy-5-hydroxymethylcytidine-5'-triphosphate. 2'-Deoxy-5-hydroxymethylcytidine-5'-diphosphate + ATP <=> 2'-Deoxy-5-hydroxymethylcytidine-5'-triphosphate + ADP (R00139, EC 2.7.4.6). Catalysed by nucleoside-diphosphate kinase: BEN76_15710.
- 3'-UMP => Uridine. 3'-UMP + H2O <=> Uridine + Orthophosphate (R01877, EC 3.1.3.6). Catalysed by 5'/3'-nucleotidase: BEN76_07625.
- 3'-CMP => Cytidine. 3'-CMP + H2O <=> Cytidine + Orthophosphate (R02370, EC 3.1.3.6). Catalysed by 5'/3'-nucleotidase: BEN76_07625.

[Compounds on the reference map, across all species]
UDP; DNA; RNA; CMP; CTP; L-Glutamine; UTP; Urea; beta-Alanine; UMP; Uracil; CDP; 5-Phospho-alpha-D-ribose 1-diphosphate; Carbamoyl phosphate; Thymine; Thymidine; 3-Oxopropanoate; dCMP; Orotate; Uridine; (S)-Dihydroorotate; dTDP; dTMP; dUMP; Cytosine; Malonate; 5,6-Dihydrouracil; N-Carbamoyl-L-aspartate; dCTP; dTTP; dUTP; Cytidine; Deoxyuridine; 2-Deoxy-D-ribose 1-phosphate; dCDP; Barbiturate; Deoxycytidine; 3',5'-Cyclic CMP; 3-Hydroxypropanoate; Orotidine 5'-phosphate; Pseudouridine 5'-phosphate; (R)-3-Amino-2-methylpropanoate; dUDP; 3'-UMP; Carbamate; Pseudouridine; Methylmalonate; 2',3'-Cyclic CMP; 2',3'-Cyclic UMP; 5-Methylcytosine; 3-Ureidopropionate; 5-Hydroxymethyldeoxycytidylate; 5-Methylbarbiturate; 3'-CMP; P1,P4-Bis(5'-uridyl) tetraphosphate; 2'-Deoxy-5-hydroxymethylcytidine-5'-diphosphate; 2'-Deoxy-5-hydroxymethylcytidine-5'-triphosphate; 3-Oxo-3-ureidopropanoate; (Z)-3-Ureidoacrylate peracid; (Z)-3-Peroxyaminoacrylate; Aminoacrylate; Ureidoacrylate; 3-Oxo-3-ureidoisobutyrate; (R)-5,6-Dihydrothymine; (R)-3-Ureidoisobutyrate; 3',5'-Cyclic UMP

This pathway is Pyrimidine metabolism - Acinetobacter soli.
KEGG pathway asol00240
Class: Metabolism > Nucleotide metabolism

[Modules complete in this genome]
- Pyrimidine ribonucleotide biosynthesis, UMP => UDP/UTP,CDP/CTP (M00052)
- Deoxyribonucleotide biosynthesis, ADP/GDP/CDP/UDP => dATP/dGTP/dCTP/dUTP (M00053)
- Pyrimidine deoxyribonucleotide biosynthesis, UDP => dTTP (M00938)

[Related pathways]
- Pentose phosphate pathway; Arginine biosynthesis; Alanine, aspartate and glutamate metabolism; Valine, leucine and isoleucine degradation; beta-Alanine metabolism
